One subsystem of AGORA2 Desulfomicrobium orale DSM 12838, a genome-scale metabolic model of Desulfomicrobium orale DSM 12838, version 2.01: 4 reactions and 10 genes.

reaction | equation | compartment | EC | gene rule | PMID
Acetoacetyl Coenzyme A:Acetate Coa-Transferase | Acetoacetate + ATP + CoA -> Acetoacetyl-CoA + AMP + Diphosphate | cytosol | 6.2.1.16 | (AXF15_RS08920 or AXF15_RS11375 or AXF15_RS11345 or AXF15_RS10405 or AXF15_RS01765 or AXF15_RS01775) and unknown gene | -
Acetate Coenzyme A Ligase (ADP-Forming) | ATP + CoA + Propionate -> ADP + phosphate + Propanoyl-CoA | cytosol | 6.2.1.13 | (AXF15_RS03265 or AXF15_RS09390) and unknown gene | -
Phosphate acetyltransferase | phosphate + Propanoyl-CoA -> CoA + Propanoyl phosphate | cytosol | 2.3.1.8 | AXF15_RS11075 | -
Propionate kinase | ADP + Propanoyl phosphate <-> ATP + Propionate | cytosol | 2.7.2.1 | AXF15_RS11070 | -

Genes: AXF15_RS08920, AXF15_RS11375, AXF15_RS11345, AXF15_RS10405, AXF15_RS01765, AXF15_RS01775, AXF15_RS03265, AXF15_RS09390, AXF15_RS11070, AXF15_RS11075

Subsystem: Propanoate metabolism